A KEGG organism pathway
Organism: Bradyrhizobium dasycarpae (Prokaryotes > Bacteria > Alphaproteobacteria > Bradyrhizobium)
Projected from a reference pathway through KEGG orthologs, so not all of it need apply to this organism.
Only part of this genome's gene assignments is listed here.

## Reactions
* Benzonitrile => Benzamide. Benzonitrile + H2O <=> Benzamide (R05596, EC 4.2.1.84). Catalysed by nitrile hydratase subunit alpha: nthA (ACETMP_06425); nitrile hydratase subunit beta: nthB (ACETMP_06420).

The pathway described above: Aminobenzoate degradation - Bradyrhizobium dasycarpae
KEGG pathway bdy00627
Class: Metabolism > Xenobiotics biodegradation and metabolism
